Hydrogen sulfide biosynthesis in Microthyrium microscopicum

Class: Sulfur metabolism. Proteins placed by automatic annotation (unreviewed entries).

Sub-pathway: sulfite from sulfate
Step 1 of 3: sulfate adenylyltransferase (EC 2.7.7.4); adenylyl-sulfate kinase (EC 2.7.1.25). Genes: MET3 (BT63DRAFT_419687, A0A6A6UQ24)
  sulfate + ATP + H(+) = adenosine 5'-phosphosulfate + diphosphate [RHEA:18133]
  adenosine 5'-phosphosulfate + ATP = 3'-phosphoadenylyl sulfate + ADP + H(+) [RHEA:24152]
Step 2 of 3: adenylyl-sulfate kinase (EC 2.7.1.25). Genes: BT63DRAFT_300830 (A0A6A6U669)
  adenosine 5'-phosphosulfate + ATP = 3'-phosphoadenylyl sulfate + ADP + H(+) [RHEA:24152]
